Phenylalanine metabolism in unclassified Clostridiales 2 (metagenomic species pangenome msp_1235)
Subsystem of Gut microbiome atlas model msp_1235, a genome-scale metabolic model of unclassified Clostridiales 2 (metagenomic species pangenome msp_1235). It holds 4 reactions.
The model file names no subsystems; reactions are grouped by the subsystem or pathway that their identifiers have in BiGG, VMH, KEGG or MetaCyc, so a group may be only a fragment of its pathway.

reaction | equation | compartment | EC | gene rule | PMID
rxn00171: acetaldehyde:NAD+ oxidoreductase (CoA-acetylating) | NAD + CoA + Acetaldehyde -> NADH + Acetyl-CoA + H+ | cytosol | 1.2.1.10 | - | -
rxn00598: Succinyl-CoA:acetyl-CoA C-acyltransferase | CoA + 3-Oxoadipyl-CoA -> Acetyl-CoA + Succinyl-CoA | cytosol | 2.3.1.16, 2.3.1.174 | - | -
rxn01426: S-Adenosyl-L-methionine:caffeoyl-CoA 3-O-methyltransferase | S-Adenosyl-L-methionine + Caffeoyl-CoA -> S-Adenosyl-homocysteine + H+ + Feruloyl-CoA | cytosol | 2.1.1.104 | - | -
rxn01843: 2-phenylacetamide amidohydrolase | H2O + H+ + 2-Phenylacetamide <-> NH3 + PACT | cytosol | 3.5.1.4 | - | -